Organism: Bartonella quintana Toulouse, genome GCF_000046685.1 (Alphaproteobacteria); 7 of 18 orthologous groups of one pathway present.

- Pgi, Glucose-6-phosphate isomerase (COG0166; EC 5.3.1.9): BQ_RS00655 (WP_034449611.1, 554 aa)
  alpha-D-glucose 6-phosphate = beta-D-fructose 6-phosphate
- Fba1, Fructose bisphosphate aldolase, class I (COG3588; EC 4.1.2.13): BQ_RS05960 (WP_011179830.1, 343 aa)
  beta-D-fructose 1,6-bisphosphate = D-glyceraldehyde 3-phosphate + dihydroxyacetone phosphate
- TpiA, Triosephosphate isomerase (COG0149; EC 5.3.1.1): BQ_RS02455 (WP_011179269.1, 254 aa)
  D-glyceraldehyde 3-phosphate = dihydroxyacetone phosphate
- GapA, Glyceraldehyde-3-phosphate dehydrogenase (COG0057; EC 1.2.1.12): BQ_RS05970 (WP_011179832.1, 340 aa)
  D-glyceraldehyde 3-phosphate + phosphate + NAD(+) = (2R)-3-phospho-glyceroyl phosphate + NADH + H(+)
- Pgk, 3-phosphoglycerate kinase (COG0126; EC 2.7.2.3): BQ_RS05965 (WP_011179831.1, 397 aa)
  (2R)-3-phosphoglycerate + ATP = (2R)-3-phospho-glyceroyl phosphate + ADP
- GpmA, Phosphoglycerate mutase, BPG-dependent (COG0588; EC 5.4.2.11): BQ_RS04850 (WP_011179681.1, 206 aa)
  (2R)-2-phosphoglycerate = (2R)-3-phosphoglycerate
- Eno, Enolase (COG0148; EC 4.2.1.11): BQ_RS02475 (WP_011179273.1, 422 aa)
  (2R)-2-phosphoglycerate = phosphoenolpyruvate + H2O
Not found in this genome: Glk (COG0837), Hxk (COG5026), OxdD (COG2140), PfkA (COG0205), RbsK (COG0524), Pfk2 (COG4809), Fba (COG0191), FbaB (COG1830), GpmI (COG0696), ApgM (COG3635), PykF (COG0469)

Pathway or system: Glycolysis.
